L-leucine biosynthesis in Methylobacterium phyllostachyos

Class: Amino-acid biosynthesis. Proteins placed by automatic annotation (unreviewed entries).

Sub-pathway: L-leucine from 3-methyl-2-oxobutanoate
Step 1 of 4: 2-isopropylmalate synthase (EC 2.3.3.13). Genes: leuA (SAMN05216360_11768, A0A1H0HY64)
  3-methyl-2-oxobutanoate + acetyl-CoA + H2O = (2S)-2-isopropylmalate + CoA + H(+) [RHEA:21524]
Step 2 of 4: 3-isopropylmalate dehydratase (EC 4.2.1.33). Genes: leuC (SAMN05216360_114201, A0A1H0GSB8), leuD (SAMN05216360_12260, A0A1H0JFU5)
  (2R,3S)-3-isopropylmalate = (2S)-2-isopropylmalate [RHEA:32287]
Step 3 of 4: 3-isopropylmalate dehydrogenase (EC 1.1.1.85). Genes: leuB (SAMN05216360_11767, A0A1H0HXX2)
  (2R,3S)-3-isopropylmalate + NAD(+) = 4-methyl-2-oxopentanoate + CO2 + NADH [RHEA:32271]
Step 4 of 4: branched-chain-amino-acid transaminase (EC 2.6.1.42). Genes: SAMN05216360_1018 (A0A1G9QYA4)
  L-isoleucine + 2-oxoglutarate = (S)-3-methyl-2-oxopentanoate + L-glutamate [RHEA:24801]
  L-leucine + 2-oxoglutarate = 4-methyl-2-oxopentanoate + L-glutamate [RHEA:18321]
  L-valine + 2-oxoglutarate = 3-methyl-2-oxobutanoate + L-glutamate [RHEA:24813]
